# Tryptophan metabolism - Poecilia reticulata (guppy)
KEGG pathway pret00380
Organism: Poecilia reticulata (guppy) (Eukaryotes > Animals > Fishes > other Teleostei)
Derived from the reference map by orthology, which does not show that the pathway is active here.
Class: Metabolism > Amino acid metabolism

Tryptophan metabolism, tryptophan => kynurenine => 2-aminomuconate (module M00038, complete in this genome)
Step 1: L-Tryptophan => L-Formylkynurenine. L-Tryptophan + Oxygen <=> L-Formylkynurenine (R00678, EC 1.13.11.11, 1.13.11.52). Catalysed by tryptophan 2,3-dioxygenase: tdo2a (103471834); indoleamine 2,3-dioxygenase: ido1 (103470503), 103476765.
Step 2: L-Formylkynurenine => L-Kynurenine. L-Formylkynurenine + H2O <=> Formate + L-Kynurenine (R01959, EC 3.5.1.9). Catalysed by arylformamidase: afmid (103465415).
Step 3: L-Kynurenine => 3-Hydroxy-L-kynurenine. L-Kynurenine + Oxygen + NADPH + H+ <=> 3-Hydroxy-L-kynurenine + NADP+ + H2O (R01960, EC 1.14.13.9). Catalysed by kynurenine 3-monooxygenase: kmo (103477095).
Step 4: 3-Hydroxy-L-kynurenine => 3-Hydroxyanthranilate. 3-Hydroxy-L-kynurenine + H2O <=> 3-Hydroxyanthranilate + L-Alanine (R02668, EC 3.7.1.3). Catalysed by kynureninase: kynu (103457391).
Step 5: 3-Hydroxyanthranilate => 2-Amino-3-carboxymuconate semialdehyde. 3-Hydroxyanthranilate + Oxygen <=> 2-Amino-3-carboxymuconate semialdehyde (R02665, EC 1.13.11.6). Catalysed by 3-hydroxyanthranilate 3,4-dioxygenase: haao (103477324).
Step 6: 2-Amino-3-carboxymuconate semialdehyde => 2-Aminomuconate semialdehyde. 2-Amino-3-carboxymuconate semialdehyde <=> 2-Aminomuconate semialdehyde + CO2 (R04323, EC 4.1.1.45). Catalysed by aminocarboxymuconate-semialdehyde decarboxylase: acmsd (103460291).
Step 7: 2-Aminomuconate semialdehyde => 2-Aminomuconate. 2-Aminomuconate semialdehyde + NAD+ + H2O <=> 2-Aminomuconate + H+ + NADH (R03889, EC 1.2.1.32). Catalysed by aminomuconate-semialdehyde dehydrogenase: aldh8a1 (103457667).

Melatonin biosynthesis, animals, tryptophan => serotonin => melatonin (module M00037, complete in this genome)
Step 1: L-Tryptophan => 5-Hydroxy-L-tryptophan. Tetrahydrobiopterin + L-Tryptophan + Oxygen <=> 5-Hydroxy-L-tryptophan + Dihydrobiopterin + H2O (R01814, EC 1.14.16.4). Catalysed by tryptophan 5-monooxygenase: 103462259, tph2 (103466377), tph1a (103466482).
Step 2: 5-Hydroxy-L-tryptophan => Serotonin. 5-Hydroxy-L-tryptophan <=> Serotonin + CO2 (R02701, EC 4.1.1.28). Catalysed by aromatic-L-amino-acid/L-tryptophan decarboxylase: ddc (103478360).
Step 3: Serotonin => N-Acetylserotonin. Acetyl-CoA + Serotonin <=> CoA + N-Acetylserotonin (R02911, EC 2.3.1.87). Catalysed by arylalkylamine N-acetyltransferase: 103468403, aanat2 (103468705), aanat1 (103469693).
Step 4: N-Acetylserotonin => Melatonin. S-Adenosyl-L-methionine + N-Acetylserotonin <=> S-Adenosyl-L-homocysteine + Melatonin (R03130, EC 2.1.1.4). Catalysed by acetylserotonin O-methyltransferase: asmt (103461453).

Further reactions
L-Tryptophan => Tryptamine. L-Tryptophan <=> Tryptamine + CO2 (R00685, EC 4.1.1.105, 4.1.1.28). Catalysed by aromatic-L-amino-acid/L-tryptophan decarboxylase: ddc.
3-Hydroxyanthranilate => Cinnavalininate. 2 3-Hydroxyanthranilate + 4 Oxygen <=> Cinnavalininate + 2 Superoxide + 2 Hydrogen peroxide + 2 H+ (R02670, EC 1.11.1.6). Catalysed by catalase: cat (103461592).
Indole-3-acetaldehyde => Indole-3-acetate. Indole-3-acetaldehyde + NAD+ + H2O <=> Indole-3-acetate + NADH + H+ (R02678, EC 1.2.1.3). Catalysed by aldehyde dehydrogenase (NAD+): aldh16a1 (103468307), 103474340, aldh3a2b (103475651), aldh2 (103478788); aldehyde dehydrogenase family 9 member A1: aldh9a1a.1 (103463999), aldh9a1b (103479006); aldehyde dehydrogenase family 7 member A1: aldh7a1 (103464136).
L-Tryptophan => Indolepyruvate. L-Tryptophan + H2O + Oxygen <=> Indolepyruvate + Ammonia + Hydrogen peroxide (R00677, EC 1.4.3.2). Catalysed by L-amino-acid oxidase: 103461196, il4i1 (103474367), 103480925, 103480937, 103480938.
L-Formylkynurenine => Formylanthranilate. L-Formylkynurenine + H2O <=> Formylanthranilate + L-Alanine (R03936, EC 3.7.1.3). Catalysed by kynureninase: kynu.
Formylanthranilate => Anthranilate. Formylanthranilate + H2O <=> Formate + Anthranilate (R00988, EC 3.5.1.9). Catalysed by arylformamidase: afmid.
L-Kynurenine => Anthranilate. L-Kynurenine + H2O <=> Anthranilate + L-Alanine (R00987, EC 3.7.1.3). Catalysed by kynureninase: kynu.
L-Kynurenine => 4-(2-Aminophenyl)-2,4-dioxobutanoate. L-Kynurenine + 2-Oxoglutarate <=> 4-(2-Aminophenyl)-2,4-dioxobutanoate + L-Glutamate (R01956, EC 2.6.1.7). Catalysed by kynurenine---oxoglutarate transaminase / cysteine-S-conjugate beta-lyase / glutamine---phenylpyruvate transaminase: kyat3 (103463971), kyat1 (103473416); kynurenine/2-aminoadipate aminotransferase: aadat (103475938).
3-Hydroxy-L-kynurenine => 4-(2-Amino-3-hydroxyphenyl)-2,4-dioxobutanoate. 3-Hydroxy-L-kynurenine + 2-Oxoglutarate <=> 4-(2-Amino-3-hydroxyphenyl)-2,4-dioxobutanoate + L-Glutamate (R04171, EC 2.6.1.7). Catalysed by kynurenine---oxoglutarate transaminase / cysteine-S-conjugate beta-lyase / glutamine---phenylpyruvate transaminase: kyat3, kyat1; kynurenine/2-aminoadipate aminotransferase: aadat.
3-Hydroxykynurenamine => 4,8-Dihydroxyquinoline. 3-Hydroxykynurenamine + Oxygen <=> 4,8-Dihydroxyquinoline + Ammonia + Hydrogen peroxide (R04907, EC 1.4.3.4). Catalysed by monoamine oxidase: 103474005, maoa (103481637).
2-Oxoadipate => Glutaryl-CoA. 2-Oxoadipate + CoA + NAD+ <=> Glutaryl-CoA + CO2 + NADH + H+ (R01933, EC 1.2.1.-). Catalysed by dihydrolipoyl dehydrogenase: dld (103465642); 2-oxoglutarate dehydrogenase E2 component (dihydrolipoamide succinyltransferase): 103457596, dlst (103459060); 2-oxoadipate dehydrogenase E1 component: dhtkd1 (103465849).
Glutaryl-CoA => Crotonoyl-CoA. Glutaryl-CoA + Electron-transferring flavoprotein <=> Crotonoyl-CoA + Reduced electron-transferring flavoprotein + CO2 (R02488, EC 1.3.8.6). Catalysed by glutaryl-CoA dehydrogenase: gcdhb (103468345).
Crotonoyl-CoA => (S)-3-Hydroxybutanoyl-CoA. (S)-3-Hydroxybutanoyl-CoA <=> Crotonoyl-CoA + H2O (R03026, EC 4.2.1.17). Catalysed by enoyl-CoA hydratase: echs1 (103476967); enoyl-CoA hydratase / 3-hydroxyacyl-CoA dehydrogenase / 3,2-trans-enoyl-CoA isomerase: ehhadh (103461662); enoyl-CoA hydratase / long-chain 3-hydroxyacyl-CoA dehydrogenase: hadhab (103458382).
(S)-3-Hydroxybutanoyl-CoA => Acetoacetyl-CoA. (S)-3-Hydroxybutanoyl-CoA + NAD+ <=> Acetoacetyl-CoA + NADH + H+ (R01975, EC 1.1.1.35). Catalysed by 3-hydroxyacyl-CoA dehydrogenase: hadh (103472731); enoyl-CoA hydratase / 3-hydroxyacyl-CoA dehydrogenase / 3,2-trans-enoyl-CoA isomerase: ehhadh.
Acetoacetyl-CoA => Acetyl-CoA. 2 Acetyl-CoA <=> CoA + Acetoacetyl-CoA (R00238, EC 2.3.1.9). Catalysed by acetyl-CoA C-acetyltransferase: acat2 (103457476), acat1 (103476141).
5-Hydroxy-L-tryptophan => 5-Hydroxy-N-formylkynurenine. 5-Hydroxy-L-tryptophan + Oxygen <=> 5-Hydroxy-N-formylkynurenine (R02702, EC 1.13.11.52). Catalysed by indoleamine 2,3-dioxygenase: ido1, 103476765.
5-Hydroxy-N-formylkynurenine => 5-Hydroxykynurenine. 5-Hydroxy-N-formylkynurenine + H2O <=> 5-Hydroxykynurenine + Formate (R04911, EC 3.5.1.9). Catalysed by arylformamidase: afmid.
5-Hydroxykynurenine => 5-Hydroxykynurenamine. 5-Hydroxykynurenamine + CO2 <=> 5-Hydroxykynurenine (R04909, EC 4.1.1.28). Catalysed by aromatic-L-amino-acid/L-tryptophan decarboxylase: ddc.
5-Hydroxykynurenamine => 4,6-Dihydroxyquinoline. 5-Hydroxykynurenamine + H2O + Oxygen <=> 4,6-Dihydroxyquinoline + Ammonia + Hydrogen peroxide + H2O (R04908, EC 1.4.3.4). Catalysed by monoamine oxidase: 103474005, maoa.
Serotonin => 5-Hydroxyindoleacetaldehyde. Serotonin + H2O + Oxygen <=> 5-Hydroxyindoleacetaldehyde + Ammonia + Hydrogen peroxide (R02908, EC 1.4.3.4). Catalysed by monoamine oxidase: 103474005, maoa.
5-Hydroxyindoleacetaldehyde => 5-Hydroxyindoleacetate. 5-Hydroxyindoleacetaldehyde + NAD+ + H2O <=> 5-Hydroxyindoleacetate + H+ + NADH (R04903, EC 1.2.1.3). Catalysed by aldehyde dehydrogenase (NAD+): aldh16a1, 103474340, aldh3a2b, aldh2; aldehyde dehydrogenase family 9 member A1: aldh9a1a.1, aldh9a1b; aldehyde dehydrogenase family 7 member A1: aldh7a1.
5-Hydroxyindoleacetate => 5-Methoxyindoleacetate. S-Adenosyl-L-methionine + 5-Hydroxyindoleacetate <=> S-Adenosyl-L-homocysteine + 5-Methoxyindoleacetate (R04905, EC 2.1.1.4). Catalysed by acetylserotonin O-methyltransferase: asmt.
5-Hydroxyindoleacetaldehyde => 5-Hydroxyindoleacetate. 5-Hydroxyindoleacetaldehyde + Oxygen + H2O <=> 5-Hydroxyindoleacetate + Hydrogen peroxide (R04904, EC 1.2.3.1). Catalysed by aldehyde oxidase: aox6 (103457351).
Serotonin => Formyl-5-hydroxykynurenamine. Serotonin + Oxygen <=> Formyl-5-hydroxykynurenamine (R02909, EC 1.13.11.52). Catalysed by indoleamine 2,3-dioxygenase: ido1, 103476765.
Melatonin => Formyl-N-acetyl-5-methoxykynurenamine. Melatonin + Oxygen <=> Formyl-N-acetyl-5-methoxykynurenamine (R03628, EC 1.13.11.52). Catalysed by indoleamine 2,3-dioxygenase: ido1, 103476765.
Melatonin => 6-Hydroxymelatonin. Melatonin + [Reduced NADPH---hemoprotein reductase] + Oxygen <=> 6-Hydroxymelatonin + [Oxidized NADPH---hemoprotein reductase] + H2O (R03629, EC 1.14.14.1). Catalysed by cytochrome P450 family 1 subfamily B1: cyp1b1 (103477101).
Tryptamine => Indole-3-acetaldehyde. Tryptamine + H2O + Oxygen <=> Indole-3-acetaldehyde + Ammonia + Hydrogen peroxide (R02173, EC 1.4.3.22, 1.4.3.4). Catalysed by monoamine oxidase: 103474005, maoa; diamine oxidase: aoc1 (103482350).

Modules complete in this genome
Melatonin biosynthesis, animals, tryptophan => serotonin => melatonin (M00037)
Tryptophan metabolism, tryptophan => kynurenine => 2-aminomuconate (M00038)
NAD biosynthesis, tryptophan => quinolinate => NAD (M00912)
